Vesicle trafficking > post-Golgi trafficking > target membrane fusion > membrane fusion complexes > Qbc-type SNARE components
Magnolia biondii, MapMan bin assignment (PLAZA 5.0)

Identifier: 22.3.5.1.3
Parent bin: Vesicle trafficking > post-Golgi trafficking > target membrane fusion > membrane fusion complexes
Child terms with annotated genes: Vesicle trafficking > post-Golgi trafficking > target membrane fusion > membrane fusion complexes > Qbc-type SNARE components > SNAP25-group component (3)

Vesicle trafficking > post-Golgi trafficking > target membrane fusion > membrane fusion complexes > Qbc-type SNARE components > SNAP25-group component (3):
MBI10_g08048_MAGBIO, MBI16_g30408_MAGBIO, MBI18_g15815_MAGBIO
